Organism: Duganella fentianensis. Proteins placed by automatic annotation (unreviewed entries).

Member: N-acetylmuramic acid 6-phosphate etherase (EC 4.2.1.126). Genes: murQ (GTP23_14260, A0A845HZ99)
  N-acetyl-D-muramate 6-phosphate + H2O = N-acetyl-D-glucosamine 6-phosphate + (R)-lactate [RHEA:26410]

Pathway: N-acetylmuramate degradation (amino-sugar metabolism) in Duganella fentianensis.
